A KEGG organism pathway
Organism: Niabella soli (Prokaryotes > Bacteria > Bacteroidota > Niabella)
Derived from the reference map by orthology, which does not show that the pathway is active here.

[Reactions]
* L-Tyrosine => L-Tyrosyl-tRNA(Tyr). ATP + L-Tyrosine + tRNA(Tyr) <=> AMP + Diphosphate + L-Tyrosyl-tRNA(Tyr) (R02918, EC 6.1.1.1). Catalysed by tyrosyl-tRNA synthetase: NIASO_02765.
* L-Alanine => L-Alanyl-tRNA. ATP + L-Alanine + tRNA(Ala) <=> AMP + Diphosphate + L-Alanyl-tRNA (R03038, EC 6.1.1.7). Catalysed by alanyl-tRNA synthetase: NIASO_14720.
* L-Arginine => L-Arginyl-tRNA(Arg). ATP + L-Arginine + tRNA(Arg) <=> AMP + Diphosphate + L-Arginyl-tRNA(Arg) (R03646, EC 6.1.1.19). Catalysed by arginyl-tRNA synthetase: NIASO_01545.
* L-Asparagine => L-Asparaginyl-tRNA(Asn). ATP + L-Asparagine + tRNA(Asn) <=> AMP + Diphosphate + L-Asparaginyl-tRNA(Asn) (R03648, EC 6.1.1.22). Catalysed by asparaginyl-tRNA synthetase: NIASO_15525.
* L-Asparaginyl-tRNA(Asn) => L-Aspartyl-tRNA(Asn). L-Asparaginyl-tRNA(Asn) + L-Glutamate + Orthophosphate + ADP <=> L-Aspartyl-tRNA(Asn) + L-Glutamine + ATP + H2O (R04212, EC 6.3.5.6). Catalysed by aspartyl-tRNA(Asn)/glutamyl-tRNA(Gln) amidotransferase subunit A: NIASO_08375; aspartyl-tRNA(Asn)/glutamyl-tRNA(Gln) amidotransferase subunit B: gatB (NIASO_14705); aspartyl-tRNA(Asn)/glutamyl-tRNA(Gln) amidotransferase subunit C: NIASO_11020.
* L-Cysteine => L-Cysteinyl-tRNA(Cys). ATP + L-Cysteine + tRNA(Cys) <=> AMP + Diphosphate + L-Cysteinyl-tRNA(Cys) (R03650, EC 6.1.1.16). Catalysed by cysteinyl-tRNA synthetase: NIASO_14955.
* L-Glutamine => Glutaminyl-tRNA. ATP + L-Glutamine + tRNA(Gln) <=> AMP + Diphosphate + Glutaminyl-tRNA (R03652, EC 6.1.1.18). Catalysed by glutaminyl-tRNA synthetase: NIASO_00575.
* Glutaminyl-tRNA => L-Glutamyl-tRNA(Gln). Glutaminyl-tRNA + L-Glutamate + Orthophosphate + ADP <=> L-Glutamyl-tRNA(Gln) + L-Glutamine + ATP + H2O (R03905, EC 6.3.5.7). Catalysed by aspartyl-tRNA(Asn)/glutamyl-tRNA(Gln) amidotransferase subunit A: NIASO_08375; aspartyl-tRNA(Asn)/glutamyl-tRNA(Gln) amidotransferase subunit B: gatB; aspartyl-tRNA(Asn)/glutamyl-tRNA(Gln) amidotransferase subunit C: NIASO_11020.
* Glycine => Glycyl-tRNA(Gly). ATP + Glycine + tRNA(Gly) <=> AMP + Diphosphate + Glycyl-tRNA(Gly) (R03654, EC 6.1.1.14). Catalysed by glycyl-tRNA synthetase: NIASO_18545.
* L-Histidine => L-Histidyl-tRNA(His). ATP + L-Histidine + tRNA(His) <=> AMP + Diphosphate + L-Histidyl-tRNA(His) (R03655, EC 6.1.1.21). Catalysed by histidyl-tRNA synthetase: NIASO_17745.
* L-Isoleucine => L-Isoleucyl-tRNA(Ile). ATP + L-Isoleucine + tRNA(Ile) <=> AMP + Diphosphate + L-Isoleucyl-tRNA(Ile) (R03656, EC 6.1.1.5). Catalysed by isoleucyl-tRNA synthetase: NIASO_16880.
* L-Leucine => L-Leucyl-tRNA. ATP + L-Leucine + tRNA(Leu) <=> AMP + Diphosphate + L-Leucyl-tRNA (R03657, EC 6.1.1.4). Catalysed by leucyl-tRNA synthetase: NIASO_16850.
* L-Lysine => L-Lysyl-tRNA. ATP + L-Lysine + tRNA(Lys) <=> AMP + Diphosphate + L-Lysyl-tRNA (R03658, EC 6.1.1.6). Catalysed by lysyl-tRNA synthetase, class II: NIASO_15315.
* L-Methionine => L-Methionyl-tRNA. ATP + L-Methionine + tRNA(Met) <=> AMP + Diphosphate + L-Methionyl-tRNA (R03659, EC 6.1.1.10). Catalysed by methionyl-tRNA synthetase: NIASO_19510.
* L-Methionyl-tRNA + 10-Formyltetrahydrofolate <=> Tetrahydrofolate + N-Formylmethionyl-tRNA (R03940, EC 2.1.2.9). Catalysed by methionyl-tRNA formyltransferase: NIASO_04355.
* L-Phenylalanine => L-Phenylalanyl-tRNA(Phe). ATP + L-Phenylalanine + tRNA(Phe) <=> AMP + Diphosphate + L-Phenylalanyl-tRNA(Phe) (R03660, EC 6.1.1.20). Catalysed by phenylalanyl-tRNA synthetase alpha chain: NIASO_17125; phenylalanyl-tRNA synthetase beta chain: NIASO_07655.
* L-Proline => L-Prolyl-tRNA(Pro). ATP + L-Proline + tRNA(Pro) <=> AMP + Diphosphate + L-Prolyl-tRNA(Pro) (R03661, EC 6.1.1.15). Catalysed by prolyl-tRNA synthetase: NIASO_17885.
* L-Serine => L-Seryl-tRNA(Ser). ATP + L-Serine + tRNA(Ser) <=> AMP + Diphosphate + L-Seryl-tRNA(Ser) (R03662, EC 6.1.1.11). Catalysed by seryl-tRNA synthetase: NIASO_13450.
* L-Threonine => L-Threonyl-tRNA(Thr). ATP + L-Threonine + tRNA(Thr) <=> AMP + Diphosphate + L-Threonyl-tRNA(Thr) (R03663, EC 6.1.1.3). Catalysed by threonyl-tRNA synthetase: NIASO_02815.
* L-Tryptophan => L-Tryptophanyl-tRNA(Trp). ATP + L-Tryptophan + tRNA(Trp) <=> AMP + Diphosphate + L-Tryptophanyl-tRNA(Trp) (R03664, EC 6.1.1.2). Catalysed by tryptophanyl-tRNA synthetase: NIASO_11875.
* L-Valine => L-Valyl-tRNA(Val). ATP + L-Valine + tRNA(Val) <=> AMP + Diphosphate + L-Valyl-tRNA(Val) (R03665, EC 6.1.1.9). Catalysed by valyl-tRNA synthetase: NIASO_08800.
* L-Aspartate => L-Aspartyl-tRNA(Asp). tRNA(Asp) + L-Aspartate + ATP <=> L-Aspartyl-tRNA(Asp) + Diphosphate + AMP (R05577, EC 6.1.1.12). Catalysed by aspartyl-tRNA synthetase: NIASO_07165.
* L-Glutamate => L-Glutamyl-tRNA(Glu). tRNA(Glu) + L-Glutamate + ATP <=> L-Glutamyl-tRNA(Glu) + Diphosphate + AMP (R05578, EC 6.1.1.17). Catalysed by glutamyl-tRNA synthetase: NIASO_17650.
* L-Serine => L-Seryl-tRNA(Sec). ATP + L-Serine + tRNA(Sec) <=> AMP + Diphosphate + L-Seryl-tRNA(Sec) (R08218, EC 6.1.1.11). Catalysed by seryl-tRNA synthetase: NIASO_13450.

[Other genes on the map]
* NIASO_07600: tRNA-Ala [K14218]
* NIASO_10265: tRNA-Ala [K14218]
* NIASO_20735: tRNA-Ala [K14218]
* NIASO_07040: tRNA-Arg [K14219]
* NIASO_08340: tRNA-Arg [K14219]
* NIASO_17280: tRNA-Arg [K14219]
* NIASO_19045: tRNA-Arg [K14219]
* NIASO_15545: tRNA-Asn [K14220]
* NIASO_06065: tRNA-Asp [K14221]
* NIASO_02725: tRNA-Gln [K14223]
* NIASO_10350: tRNA-Glu [K14224]
* NIASO_03605: tRNA-Gly [K14225]
* NIASO_04030: tRNA-Gly [K14225]
* NIASO_11175: tRNA-Gly [K14225]
* NIASO_05645: tRNA-His [K14226]
* NIASO_10270: tRNA-Ile [K14227]
* NIASO_20730: tRNA-Ile [K14227]
* NIASO_03600: tRNA-Leu [K14228]
* NIASO_04480: tRNA-Leu [K14228]
* NIASO_07135: tRNA-Leu [K14228]
* NIASO_08420: tRNA-Leu [K14228]
* NIASO_09195: tRNA-Leu [K14228]
* NIASO_06070: tRNA-Lys [K14229]
* NIASO_06135: tRNA-Lys [K14229]
* NIASO_01725: tRNA-Met [K14230]
* NIASO_04300: tRNA-Met [K14230]
* NIASO_12810: tRNA-Met [K14230]
* NIASO_15440: tRNA-Phe [K14231]
* NIASO_03820: tRNA-Pro [K14232]
* NIASO_09000: tRNA-Pro [K14232]
* NIASO_20840: tRNA-Pro [K14232]
* NIASO_00015: tRNA-Ser [K14233]
* NIASO_07880: tRNA-Ser [K14233]
* NIASO_11700: tRNA-Ser [K14233]
* NIASO_11170: tRNA-Thr [K14234]
* NIASO_11185: tRNA-Thr [K14234]
* NIASO_11155: tRNA-Trp [K14235]
* NIASO_11180: tRNA-Tyr [K14236]
* NIASO_05770: tRNA-Val [K14237]

Name of this pathway: Aminoacyl-tRNA biosynthesis - Niabella soli
KEGG pathway nso00970
Class: Genetic Information Processing > Translation
